UMP biosynthesis via de novo pathway in Chelonobacter oris

Class: Pyrimidine metabolism. Proteins placed by automatic annotation (unreviewed entries).

Sub-pathway: (S)-dihydroorotate from bicarbonate
Step 1 of 3: carbamoyl-phosphate synthase (glutamine-hydrolyzing) (EC 6.3.5.5); glutaminase (EC 3.5.1.2). Genes: carA (OA57_06820, A0A0A3BAG0)
  hydrogencarbonate + L-glutamine + 2 ATP + H2O = carbamoyl phosphate + L-glutamate + 2 ADP + phosphate + 2 H(+) [RHEA:18633]
  L-glutamine + H2O = L-glutamate + NH4(+) [RHEA:15889]
Step 1 of 3: carbamoyl-phosphate synthase (glutamine-hydrolyzing) (EC 6.3.5.5); carbamoyl-phosphate synthase (ammonia) (EC 6.3.4.16). Genes: carB (OA57_06810, A0A0A3ARZ4)
  hydrogencarbonate + L-glutamine + 2 ATP + H2O = carbamoyl phosphate + L-glutamate + 2 ADP + phosphate + 2 H(+) [RHEA:18633]
  hydrogencarbonate + NH4(+) + 2 ATP = carbamoyl phosphate + 2 ADP + phosphate + 2 H(+) [RHEA:18029]

Sub-pathway: orotate from (S)-dihydroorotate (quinone route)
Step 1 of 1: dihydroorotate dehydrogenase (quinone) (EC 1.3.5.2). Genes: pyrD (OA57_03790, A0A0A3AUR4)
  (S)-dihydroorotate + a quinone = orotate + a quinol [RHEA:30187]

Sub-pathway: UMP from orotate
Step 1 of 2: orotate phosphoribosyltransferase (EC 2.4.2.10). Genes: pyrE (OA57_07835, A0A0A3AQC7)
  orotidine 5'-phosphate + diphosphate = orotate + 5-phospho-alpha-D-ribose 1-diphosphate [RHEA:10380]
Step 2 of 2: orotidine-5'-phosphate decarboxylase (EC 4.1.1.23). Genes: pyrF (OA57_02705, A0A0A3ATW4)
  orotidine 5'-phosphate + H(+) = UMP + CO2 [RHEA:11596]
